Organism: Lotus japonicus
Source: MapMan bin assignment (PLAZA 5.0)

Factor (1):
Lj3g0027269

PES-BOP1-WDR12 (PeBoW) complex (5):
Lj1g0017236, Lj2g0000039, Lj2g0016184, Lj6g0001374, LjContig00272g0012452

ARPF2-ARRS1 complex (2):
Lj5g0003294, Lj4g0019515

Factor (1):
Lj5g0022697

Factor (4):
Lj1g0004747 Lj3g0015386 Lj4g0022393 Lj5g0014115

Regulatory GTPase (2):
Lj4g0022659, Lj2g0010803

Regulatory GTPase (2):
Lj5g0011990, Lj4g0007507

Factor (1):
Lj1g0020880

Factor (1):
Lj1g0020744

Factor (1):
Lj3g0025959

Factor (1):
Lj3g0006890

Factor (1):
Lj1g0003126

Factor (2):
Lj6g0005217, Lj6g0027575

Factor (2):
Lj1g0011333, LjContig00357g0012394

Regulatory GTPase (2):
Lj5g0003167, Lj6g0012707

MapMan bin: Protein biosynthesis > ribosome biogenesis > large ribosomal subunit (LSU) > LSU processome > pre-60S ribosomal subunit nuclear assembly
Identifier: 17.1.2.2.1
Parent bin: Protein biosynthesis > ribosome biogenesis > large ribosomal subunit (LSU) > LSU processome
Child terms with annotated genes: Protein biosynthesis > ribosome biogenesis > large ribosomal subunit (LSU) > LSU processome > pre-60S ribosomal subunit nuclear assembly > assembly factor (SSF1) (1); Protein biosynthesis > ribosome biogenesis > large ribosomal subunit (LSU) > LSU processome > pre-60S ribosomal subunit nuclear assembly > PES-BOP1-WDR12 (PeBoW) complex (5); Protein biosynthesis > ribosome biogenesis > large ribosomal subunit (LSU) > LSU processome > pre-60S ribosomal subunit nuclear assembly > ARPF2-ARRS1 assembly complex (2); Protein biosynthesis > ribosome biogenesis > large ribosomal subunit (LSU) > LSU processome > pre-60S ribosomal subunit nuclear assembly > assembly factor (NLE) (1); Protein biosynthesis > ribosome biogenesis > large ribosomal subunit (LSU) > LSU processome > pre-60S ribosomal subunit nuclear assembly > assembly factor (RID3) (4); Protein biosynthesis > ribosome biogenesis > large ribosomal subunit (LSU) > LSU processome > pre-60S ribosomal subunit nuclear assembly > regulatory GTPase (NOG1) (2); Protein biosynthesis > ribosome biogenesis > large ribosomal subunit (LSU) > LSU processome > pre-60S ribosomal subunit nuclear assembly > regulatory GTPase (NUG2) (2); Protein biosynthesis > ribosome biogenesis > large ribosomal subunit (LSU) > LSU processome > pre-60S ribosomal subunit nuclear assembly > assembly factor (NOP4) (1); Protein biosynthesis > ribosome biogenesis > large ribosomal subunit (LSU) > LSU processome > pre-60S ribosomal subunit nuclear assembly > assembly factor (NSA1) (1); Protein biosynthesis > ribosome biogenesis > large ribosomal subunit (LSU) > LSU processome > pre-60S ribosomal subunit nuclear assembly > assembly factor (RPF1) (1); Protein biosynthesis > ribosome biogenesis > large ribosomal subunit (LSU) > LSU processome > pre-60S ribosomal subunit nuclear assembly > assembly factor (EBP2) (1); Protein biosynthesis > ribosome biogenesis > large ribosomal subunit (LSU) > LSU processome > pre-60S ribosomal subunit nuclear assembly > assembly factor (NOP16) (1); Protein biosynthesis > ribosome biogenesis > large ribosomal subunit (LSU) > LSU processome > pre-60S ribosomal subunit nuclear assembly > assembly factor (NOP15) (2); Protein biosynthesis > ribosome biogenesis > large ribosomal subunit (LSU) > LSU processome > pre-60S ribosomal subunit nuclear assembly > assembly factor (SMO4) (2); Protein biosynthesis > ribosome biogenesis > large ribosomal subunit (LSU) > LSU processome > pre-60S ribosomal subunit nuclear assembly > regulatory GTPase (NUG1/NSN1) (2)
